A KEGG organism pathway
Organism: Nitrosospira lacus (Prokaryotes > Bacteria > Betaproteobacteria > Nitrosospira)
Genes are placed on KEGG's reference pathway by orthology. The organism may not use every step.

[Reactions]
Chloroacetaldehyde => Chloroacetic acid. Chloroacetaldehyde + NAD+ + H2O <=> Chloroacetic acid + NADH + H+ (R05286, EC 1.2.1.3). Catalysed by aldehyde dehydrogenase (NAD+): EBAPG3_008575.
trans-3-Chloro-2-propene-1-ol => trans-3-Chloroallyl aldehyde. trans-3-Chloro-2-propene-1-ol + NAD+ <=> trans-3-Chloroallyl aldehyde + NADH + H+ (R05233, EC 1.1.1.1). Catalysed by S-(hydroxymethyl)glutathione dehydrogenase / alcohol dehydrogenase: EBAPG3_014565; alcohol dehydrogenase, propanol-preferring: EBAPG3_007040.
trans-3-Chloroallyl aldehyde => trans-3-Chloroacrylic acid. trans-3-Chloroallyl aldehyde + H2O <=> trans-3-Chloroacrylic acid + 2 H+ (R05237, EC 1.2.1.3). Catalysed by aldehyde dehydrogenase (NAD+): EBAPG3_008575.
cis-3-Chloro-2-propene-1-ol => cis-3-Chloroallyl aldehyde. cis-3-Chloro-2-propene-1-ol + NAD+ <=> cis-3-Chloroallyl aldehyde + NADH + H+ (R05234, EC 1.1.1.1). Catalysed by S-(hydroxymethyl)glutathione dehydrogenase / alcohol dehydrogenase: EBAPG3_014565; alcohol dehydrogenase, propanol-preferring: EBAPG3_007040.
cis-3-Chloroallyl aldehyde => cis-3-Chloroacrylic acid. cis-3-Chloroallyl aldehyde + H2O <=> cis-3-Chloroacrylic acid + 2 H+ (R05238, EC 1.2.1.3). Catalysed by aldehyde dehydrogenase (NAD+): EBAPG3_008575.

The pathway described above: Chloroalkane and chloroalkene degradation - Nitrosospira lacus
KEGG pathway nlc00625
Class: Metabolism > Xenobiotics biodegradation and metabolism
